Organism: Zea mays
Source: MapMan bin assignment (MapMan store resource 537)

Genes assigned to this bin (10):
LOC100383552, LOC100501464, sfp1, sfp2, sfp3, sfp4, sfp5, sfp6, Zm00001d005257, Zm00001d048187

MapMan bin: Solute transport > carrier-mediated transport > APC superfamily > SulP family > sulfate transporter (SULTR)
Identifier: 24.2.3.1.1
Parent bin: Solute transport > carrier-mediated transport > APC superfamily > SulP family
